Glycerol degradation via glycerol kinase pathway in Camelus ferus

Class: Polyol metabolism. Proteins placed by automatic annotation (unreviewed entries).

Sub-pathway: sn-glycerol 3-phosphate from glycerol
Step 1 of 1: glycerol kinase (EC 2.7.1.30). Genes: GK5 (A0A8B8TLE9)
  glycerol + ATP = sn-glycerol 3-phosphate + ADP + H(+) [RHEA:21644]

Not placed at a step:
Other members. Genes: GK2 (S9WL26), GK (A0A8B8SP10), LOC102507085 (A0A8B8T3Z7)
